Target: Eef2
Organism: Rattus norvegicus (translated from human by orthology)
Identifier: P05197
Protein name: Elongation factor 2

Regulation collected from pathway and interaction resources:
Phosphorylation at Thr54 by Eef2k [HPRD, KEA, PhosphoSite, phosphoELM; PMID 20068231, 91085562]
Dephosphorylation at Thr57 by Ppp2ca [SIGNOR; PMID 8386634]
Phosphorylation at Thr57 by Eef2k [HPRD, KEA, NCI-PID, PhosphoSite, REACH, RLIMS-P, SIGNOR, Sparser, phosphoELM; PMID 17287340, 18212344, 18669648, 18767875, 19651622, 20068231, 20166139, 8386634, 16083285, 17081983, 91085562, 11500364, 12194824, 19152646, 20837011, 21112387, 21203441, 21307130, 22352903, 22669845, 23184662, 24574971, 24955726, 25047940, 25623400, 25686034, 28060762, 29150352, 29337352, 29610153, 30214154, 30218597, 30686592, 31266475, 31271100, 32245093, 32499677, 32859902, 33341653, 33614241, 33673713, 33734395]; Ppp2ca [SIGNOR; PMID 8386634]; Ppp2cal1 [SIGNOR; PMID 8386634]
Dephosphorylation at Thr59 by Ppp2ca [SIGNOR; PMID 8386634]
Phosphorylation at Thr59 by Eef2k [HPRD, KEA, PhosphoSite, REACH, RLIMS-P, SIGNOR, Sparser, phosphoELM; PMID 18669648, 18767875, 19413330, 19651622, 20068231, 8386634, 91085562, 22352903, 2261989, 25047940]; Ppp2ca [SIGNOR; PMID 8386634]; Ppp2cal1 [SIGNOR; PMID 8386634]
Phosphorylation at Thr435 by Cdk2 [HPRD, PhosphoSite]